Clusters of the STRING functional association network
Organism: Daphnia magna

Mediator complex: MED15, APZ42_030521, APZ42_014131, EOG090X0DK3, MED20, APZ42_025280, EOG090X0E0D, EOG090X0JK2, EOG090X0EJA, APZ42_028075, APZ42_014382, APZ42_026999, APZ42_026773, MED17, APZ42_025756, APZ42_015142, APZ42_014462, MED9, APZ42_011709, APZ42_034139, APZ42_033998, MED16, APZ42_032861, EOG090X0LXA, APZ42_027273, APZ42_026582, APZ42_022735, MED15-2, APZ42_021970, EOG090X0JFZ, EOG090X0DX5, APZ42_017805, APZ42_016544
Activator, and Core mediator complex: MED15, APZ42_030521, APZ42_014131, EOG090X0DK3, MED20, APZ42_025280, EOG090X0E0D, EOG090X0JK2, EOG090X0EJA, APZ42_026999, APZ42_026773, MED17, APZ42_025756, APZ42_015142, MED9, APZ42_034139, APZ42_033998, MED16, EOG090X0LXA, APZ42_027273, APZ42_026582, APZ42_022735, MED15-2, APZ42_021970, EOG090X0JFZ, EOG090X0DX5, APZ42_017805, APZ42_016544
Activator, and Transcriptional regulation of white adipocyte differentiation: MED15, APZ42_014131, EOG090X0DK3, MED20, EOG090X0E0D, EOG090X0JK2, EOG090X0EJA, APZ42_026773, MED17, APZ42_025756, APZ42_015142, MED9, APZ42_034139, APZ42_033998, MED16, EOG090X0LXA, APZ42_027273, MED15-2, EOG090X0JFZ, EOG090X0DX5, APZ42_017805, APZ42_016544
Activator, and Transcriptional regulation of white adipocyte differentiation: EOG090X0DK3, MED20, EOG090X0E0D, EOG090X0JK2, EOG090X0EJA, APZ42_026773, MED17, APZ42_025756, APZ42_015142, APZ42_034139, APZ42_033998, EOG090X0LXA, APZ42_027273, MED15-2, EOG090X0JFZ, EOG090X0DX5, APZ42_016544
Activator, and Zinc finger, C2HC type: EOG090X0DK3, MED20, EOG090X0E0D, EOG090X0EJA, APZ42_026773, MED17, APZ42_034139, APZ42_027273, EOG090X0JFZ, EOG090X0DX5, APZ42_016544
Activator: EOG090X0E0D, EOG090X0EJA, APZ42_026773, MED17, EOG090X0JFZ, APZ42_016544
Eukaryotic Mediator 12 subunit domain, and Cyclin, C-terminal domain 2: APZ42_030521, APZ42_025280, APZ42_026999, APZ42_026582, APZ42_022735
Mixed, incl. Domain present in PSD-95, Dlg, and ZO-1/2., and Assembly and cell surface presentation of NMDA receptors: EOG090X0GKM, APZ42_020981, APZ42_012137, APZ42_027371, APZ42_026774, APZ42_029767, APZ42_021856, APZ42_027387, APZ42_018254, APZ42_002074, APZ42_018209, APZ42_002697, APZ42_023905, APZ42_023634, APZ42_026442, APZ42_015540, APZ42_013575, APZ42_013560, APZ42_010929, APZ42_005669, APZ42_001799, EOG090X09SP, APZ42_032864, APZ42_032159, APZ42_031106, APZ42_030885, APZ42_030705, APZ42_030520, APZ42_030566, APZ42_030388, APZ42_029144, APZ42_028775, APZ42_028035, APZ42_026778, APZ42_026822, APZ42_026816, APZ42_025686, APZ42_025116, APZ42_025115, APZ42_024779, APZ42_024486, APZ42_023797, APZ42_023627, APZ42_023243, APZ42_023214, APZ42_022189, APZ42_021977, APZ42_021968, APZ42_021610, APZ42_019772, APZ42_019490, EOG090X0ESN, APZ42_019171, APZ42_017788, APZ42_017331
Mixed, incl. Domain present in PSD-95, Dlg, and ZO-1/2., and Assembly and cell surface presentation of NMDA receptors: EOG090X0GKM, APZ42_020981, APZ42_012137, APZ42_027371, APZ42_026774, APZ42_029767, APZ42_021856, APZ42_027387, APZ42_018254, APZ42_018209, APZ42_002697, APZ42_023905, APZ42_026442, APZ42_013575, APZ42_013560, APZ42_005669, APZ42_001799, EOG090X09SP, APZ42_032864, APZ42_032159, APZ42_031106, APZ42_030885, APZ42_030705, APZ42_030520, APZ42_030566, APZ42_030388, APZ42_029144, APZ42_028775, APZ42_028035, APZ42_026778, APZ42_026822, APZ42_026816, APZ42_025686, APZ42_025116, APZ42_025115, APZ42_024779, APZ42_024486, APZ42_023797, APZ42_023627, APZ42_023243, APZ42_023214, APZ42_022189, APZ42_021977, APZ42_021610, APZ42_019490, EOG090X0ESN, APZ42_019171, APZ42_017788, APZ42_017331
Mixed, incl. Domain present in PSD-95, Dlg, and ZO-1/2., and Assembly and cell surface presentation of NMDA receptors: EOG090X0GKM, APZ42_020981, APZ42_012137, APZ42_027371, APZ42_026774, APZ42_029767, APZ42_021856, APZ42_018254, APZ42_018209, APZ42_002697, APZ42_023905, APZ42_026442, APZ42_005669, EOG090X09SP, APZ42_032159, APZ42_031106, APZ42_030705, APZ42_030520, APZ42_030566, APZ42_030388, APZ42_028035, APZ42_026778, APZ42_026822, APZ42_026816, APZ42_025116, APZ42_024779, APZ42_023243, APZ42_023214, APZ42_022189, APZ42_021977, APZ42_019490, EOG090X0ESN, APZ42_017788, APZ42_017331
Mixed, incl. UDP-glucuronosyl/UDP-glucosyltransferase, and Aldehyde oxidase/xanthine dehydrogenase: APZ42_025711, APZ42_017260, APZ42_016658, APZ42_029470, APZ42_020438, APZ42_022626, APZ42_027080, APZ42_030894, APZ42_013190, APZ42_025670, APZ42_003969, APZ42_011968, APZ42_004252, APZ42_014955, APZ42_014130, APZ42_014133, APZ42_014348, APZ42_014350, APZ42_013182, APZ42_011963, APZ42_005896, APZ42_002380, APZ42_033795, APZ42_033703, APZ42_031211, APZ42_030147, APZ42_026952, APZ42_025574, APZ42_025573, APZ42_020065, APZ42_017276, APZ42_016672
Mixed, incl. Glycosyltransferase family 28 C-terminal domain, and Aldehyde oxidase/xanthine dehydrogenase: APZ42_025711, APZ42_017260, APZ42_016658, APZ42_029470, APZ42_020438, APZ42_022626, APZ42_027080, APZ42_030894, APZ42_013190, APZ42_025670, APZ42_003969, APZ42_011968, APZ42_004252, APZ42_014955, APZ42_014130, APZ42_014133, APZ42_014348, APZ42_014350, APZ42_013182, APZ42_011963, APZ42_005896, APZ42_002380, APZ42_033795, APZ42_033703, APZ42_020065, APZ42_017276, APZ42_016672
Glycosyltransferase family 28 C-terminal domain, and Aldehyde oxidase/xanthine dehydrogenase: APZ42_017260, APZ42_016658, APZ42_029470, APZ42_020438, APZ42_022626, APZ42_027080, APZ42_030894, APZ42_013190, APZ42_025670, APZ42_011968, APZ42_014955, APZ42_014130, APZ42_014133, APZ42_014350, APZ42_011963, APZ42_005896, APZ42_002380, APZ42_033703, APZ42_017276
Caffeine metabolism, and Glycosyltransferase family 28 C-terminal domain: APZ42_017260, APZ42_016658, APZ42_029470, APZ42_020438, APZ42_027080, APZ42_013190, APZ42_025670, APZ42_011968, APZ42_014130, APZ42_014133, APZ42_011963, APZ42_005896, APZ42_033703
Caffeine metabolism, and Alpha-kinase family: APZ42_017260, APZ42_016658, APZ42_020438, APZ42_011968, APZ42_011963, APZ42_005896
Mixed, incl. Assembly and cell surface presentation of NMDA receptors, and L27 domain superfamily: EOG090X0GKM, APZ42_020981, APZ42_012137, APZ42_029767, APZ42_021856, APZ42_018254, APZ42_032159, APZ42_031106, APZ42_030705, APZ42_030566, APZ42_030388, APZ42_026778, APZ42_026822, APZ42_026816, APZ42_025116, APZ42_024779, APZ42_023243, APZ42_023214, APZ42_022189, EOG090X0ESN, APZ42_017331
Mixed, incl. Dopamine Neurotransmitter Release Cycle, and Synaptic vesicle clustering: APZ42_029767, APZ42_021856, APZ42_031106, APZ42_026778, APZ42_026822, APZ42_026816, APZ42_025116, APZ42_024779, APZ42_023243, APZ42_022189, EOG090X0ESN
Mixed, incl. Wax biosynthesis, and AMP-binding enzyme, C-terminal domain superfamily: APZ42_022371, APZ42_011253, APZ42_025678, APZ42_020836, APZ42_011929, APZ42_020113, APZ42_023580, APZ42_011250, APZ42_011967, APZ42_018556, APZ42_005318, APZ42_002472, APZ42_011255, APZ42_002364, APZ42_014493, APZ42_013155, APZ42_013141, APZ42_011200, APZ42_011251, APZ42_011345, APZ42_009608, APZ42_005556, APZ42_005301, APZ42_004301, APZ42_003152, APZ42_002817, APZ42_002248, APZ42_028358, APZ42_028354, APZ42_027639, APZ42_025858, APZ42_024619, APZ42_024358, APZ42_021522, APZ42_019962, APZ42_019331
L27 domain superfamily, and Dendritic spine: APZ42_026778, APZ42_026822, APZ42_026816, APZ42_023243, APZ42_022189, EOG090X0ESN
Mixed, incl. Wax biosynthesis, and Phosphopantetheine binding: APZ42_022371, APZ42_011253, APZ42_025678, APZ42_020836, APZ42_023580, APZ42_011250, APZ42_011967, APZ42_005318, APZ42_002472, APZ42_011255, APZ42_002364, APZ42_014493, APZ42_013155, APZ42_013141, APZ42_011200, APZ42_011251, APZ42_011345, APZ42_009608, APZ42_005556, APZ42_004301, APZ42_003152, APZ42_002817, APZ42_002248, APZ42_028358, APZ42_028354, APZ42_027639, APZ42_025858, APZ42_019962
Mixed, incl. Wax biosynthesis, and Phosphopantetheine binding: APZ42_022371, APZ42_011253, APZ42_025678, APZ42_020836, APZ42_011250, APZ42_011967, APZ42_005318, APZ42_002364, APZ42_014493, APZ42_013155, APZ42_013141, APZ42_011200, APZ42_009608, APZ42_005556, APZ42_004301, APZ42_003152, APZ42_002817, APZ42_002248, APZ42_028358, APZ42_028354, APZ42_027639, APZ42_025858, APZ42_019962
Mixed, incl. Phosphopantetheine binding, and Fatty acyl-CoA reductase: APZ42_011253, APZ42_011250, APZ42_011967, APZ42_002364, APZ42_014493, APZ42_011200, APZ42_009608, APZ42_004301, APZ42_002817, APZ42_002248, APZ42_028358, APZ42_027639, APZ42_019962
Mixed, incl. Penicillin and cephalosporin biosynthesis, and Beta-propeller repeat: APZ42_011967, APZ42_002364, APZ42_014493, APZ42_011200, APZ42_002817, APZ42_027639, APZ42_019962
Mixed, incl. YCII-related, and Quaternary ammonium group transport: APZ42_022371, APZ42_020836, APZ42_013155, APZ42_003152, APZ42_025858
Biosynthesis of maresins, and Steroid hydroxylase activity: APZ42_011929, APZ42_020113, APZ42_018556, APZ42_005301, APZ42_024619, APZ42_024358, APZ42_021522, APZ42_019331
Keratinization, and Fatty acid biosynthesis: APZ42_014233, APZ42_014302, APZ42_015143, APZ42_032061, APZ42_028521, APZ42_030671, APZ42_017797, APZ42_015782, APZ42_018624, APZ42_014229, APZ42_014234, APZ42_012973, APZ42_012206, APZ42_011858, APZ42_011774, APZ42_004556, APZ42_001519, APZ42_001518, APZ42_032029, APZ42_030638, APZ42_029831, APZ42_029347, APZ42_028518, APZ42_020511, APZ42_020283, APZ42_017834, APZ42_017836, APZ42_017840, APZ42_017205, APZ42_017402, APZ42_016495, APZ42_016552
Fatty acid biosynthesis, and Lipase, eukaryotic: APZ42_014233, APZ42_014302, APZ42_015143, APZ42_032061, APZ42_028521, APZ42_030671, APZ42_017797, APZ42_015782, APZ42_018624, APZ42_014229, APZ42_014234, APZ42_012973, APZ42_011858, APZ42_011774, APZ42_004556, APZ42_001519, APZ42_001518, APZ42_030638, APZ42_029831, APZ42_028518, APZ42_020511, APZ42_020283, APZ42_017834, APZ42_017836, APZ42_017402, APZ42_016495, APZ42_016552
Fatty acid biosynthesis, and Palmitoyl protein thioesterase: APZ42_014233, APZ42_014302, APZ42_015143, APZ42_032061, APZ42_030671, APZ42_017797, APZ42_015782, APZ42_014229, APZ42_014234, APZ42_012973, APZ42_011858, APZ42_004556, APZ42_001519, APZ42_001518, APZ42_030638, APZ42_029831, APZ42_028518, APZ42_020511, APZ42_020283, APZ42_017834, APZ42_017402
Fatty acid biosynthesis, and Palmitoyl protein thioesterase: APZ42_014233, APZ42_015143, APZ42_032061, APZ42_015782, APZ42_014229, APZ42_014234, APZ42_012973, APZ42_004556, APZ42_001519, APZ42_001518, APZ42_030638, APZ42_029831, APZ42_020283, APZ42_017834, APZ42_017402
Mixed, incl. Palmitoyl protein thioesterase, and Long-chain fatty acid CoA synthetase, eukaryotic: APZ42_014233, APZ42_015143, APZ42_032061, APZ42_015782, APZ42_014234, APZ42_004556, APZ42_029831, APZ42_020283, APZ42_017834, APZ42_017402
Palmitoyl protein thioesterase, and Long-chain fatty acid CoA synthetase, eukaryotic: APZ42_014233, APZ42_015143, APZ42_029831, APZ42_020283, APZ42_017402
Fatty acid biosynthesis: APZ42_014229, APZ42_012973, APZ42_001519, APZ42_001518, APZ42_030638
Cellular response to aldehyde, and Arachidonate production from DAG: APZ42_030839, APZ42_028736, APZ42_011589, APZ42_015899, APZ42_015906, APZ42_015898, APZ42_011682, APZ42_011739, APZ42_004136, APZ42_002646, APZ42_034064, APZ42_031302, APZ42_029891, APZ42_027290, APZ42_016550, APZ42_016255
Cellular response to aldehyde, and Alpha/beta hydrolase family: APZ42_030839, APZ42_028736, APZ42_015899, APZ42_015906, APZ42_015898, APZ42_011739, APZ42_004136, APZ42_002646, APZ42_034064, APZ42_029891, APZ42_027290
Cellular response to aldehyde: APZ42_030839, APZ42_028736, APZ42_004136, APZ42_002646, APZ42_034064, APZ42_027290
Mixed, incl. C-palmitoyltransferase activity, and Short-chain carboxylesterase activity: APZ42_030523, APZ42_013209, APZ42_020989, APZ42_019825, APZ42_030278, APZ42_028088, APZ42_027418, APZ42_024554, APZ42_021417, APZ42_018610, APZ42_017217
C-palmitoyltransferase activity, and Serine C-palmitoyltransferase complex: APZ42_030523, APZ42_013209, APZ42_019825, APZ42_021417, APZ42_018610
Mixed, incl. NMDA glutamate receptor activity, and Regulation of ovulation: EOG090X0GKM, APZ42_020981, APZ42_012137, APZ42_018254, APZ42_030705, APZ42_030566
Class I peroxisomal membrane protein import, and Peroxisomal protein import: APZ42_026097, EOG090X0AIN, APZ42_014562, APZ42_028073, APZ42_013591, APZ42_020050, APZ42_027163, APZ42_024144, APZ42_023861, APZ42_026823, APZ42_011419, APZ42_016773, APZ42_018625, APZ42_021448, APZ42_023807, APZ42_013311, APZ42_017487, APZ42_018618, APZ42_016068, APZ42_014878, APZ42_012245, APZ42_005974, APZ42_004523, APZ42_004493, APZ42_004297, APZ42_001636, APZ42_033285, APZ42_031016, APZ42_030783, APZ42_030525, APZ42_028880, APZ42_028285, APZ42_027255, APZ42_026806, APZ42_026237, APZ42_026298, APZ42_026036, APZ42_024782, APZ42_023869, APZ42_022787, APZ42_019908, APZ42_020059, APZ42_018894, APZ42_017618, APZ42_017064
Class I peroxisomal membrane protein import, and Protein import into peroxisome matrix: APZ42_026097, EOG090X0AIN, APZ42_014562, APZ42_028073, APZ42_013591, APZ42_027163, APZ42_024144, APZ42_023861, APZ42_026823, APZ42_011419, APZ42_016773, APZ42_021448, APZ42_023807, APZ42_013311, APZ42_017487, APZ42_018618, APZ42_016068, APZ42_014878, APZ42_012245, APZ42_004523, APZ42_004493, APZ42_001636, APZ42_033285, APZ42_031016, APZ42_030783, APZ42_030525, APZ42_028880, APZ42_028285, APZ42_027255, APZ42_026806, APZ42_026237, APZ42_026298, APZ42_026036, APZ42_024782, APZ42_023869, APZ42_022787, APZ42_020059, APZ42_017618, APZ42_017064
